Pyridoxal 5'-phosphate salvage in Aquamicrobium lusatiense

Class: Cofactor metabolism. Proteins placed by automatic annotation (unreviewed entries).

Sub-pathway: pyridoxal 5'-phosphate from pyridoxine 5'-phosphate
Step 1 of 1: pyridoxal 5'-phosphate synthase (EC 1.4.3.5). Genes: pdxH (HNR59_001522, A0A7W9S135)
  pyridoxine 5'-phosphate + O2 = pyridoxal 5'-phosphate + H2O2 [RHEA:15149]
  pyridoxamine 5'-phosphate + O2 + H2O = pyridoxal 5'-phosphate + H2O2 + NH4(+) [RHEA:15817]
